Pathway: Phenylalanine metabolism - Xiphophorus maculatus (southern platyfish)
KEGG pathway xma00360
Organism: Xiphophorus maculatus (southern platyfish) (Eukaryotes > Animals > Fishes > other Teleostei)
Derived from the reference map by orthology, which does not show that the pathway is active here.
Class: Metabolism > Amino acid metabolism

## Reactions
Phenylpyruvate <=> L-Phenylalanine. L-Phenylalanine + 2-Oxoglutarate <=> Phenylpyruvate + L-Glutamate (R00694, EC 2.6.1.1, 2.6.1.5). Catalysed by tyrosine aminotransferase: tat (102225669); aspartate aminotransferase, cytoplasmic: got1 (102228200), 102231045; aspartate aminotransferase, mitochondrial: got2b (102228336).
Phenylpyruvate => 2-Hydroxyphenylacetate. Phenylpyruvate + Oxygen <=> 2-Hydroxyphenylacetate + CO2 (R01372, EC 1.13.11.27). Catalysed by 4-hydroxyphenylpyruvate dioxygenase: hpda (102221040), hpdb (102232563).
Phenylacetaldehyde <=> Phenylacetic acid. Phenylacetaldehyde + NAD+ + H2O <=> Phenylacetic acid + NADH + H+ (R02536, EC 1.2.1.5). Catalysed by aldehyde dehydrogenase (NAD(P)+): aldh3b1 (102225391), aldh3b4 (102230203).
Phenylacetaldehyde <=> Phenylacetic acid. Phenylacetaldehyde + NADP+ + H2O <=> Phenylacetic acid + NADPH + H+ (R02537, EC 1.2.1.5). Catalysed by aldehyde dehydrogenase (NAD(P)+): aldh3b1, aldh3b4.
Phenylpyruvate <=> 2-Hydroxy-3-phenylpropenoate (R01378, EC 5.3.2.1). Catalysed by phenylpyruvate tautomerase: mif (102232566).
L-Phenylalanine => Phenylpyruvate. L-Phenylalanine + H2O + Oxygen <=> Phenylpyruvate + Ammonia + Hydrogen peroxide (R00689, EC 1.4.3.2). Catalysed by L-amino-acid oxidase: 102218509, 102227815, 102228075, il4i1 (106700049).
L-Phenylalanine => Phenethylamine. L-Phenylalanine <=> Phenethylamine + CO2 (R00699, EC 4.1.1.28). Catalysed by aromatic-L-amino-acid/L-tryptophan decarboxylase: ddc (102226428).
Phenethylamine <=> Phenylacetaldehyde. Phenethylamine + Oxygen + H2O <=> Phenylacetaldehyde + Ammonia + Hydrogen peroxide (R02613, EC 1.4.3.21, 1.4.3.4). Catalysed by monoamine oxidase: maoa (102228206), si:ch211-127i16.2 (106699643); primary-amine oxidase: aoc2 (102227558).
L-Phenylalanine => L-Tyrosine. Tetrahydrobiopterin + L-Phenylalanine + Oxygen <=> Dihydrobiopterin + L-Tyrosine + H2O (R01795, EC 1.14.16.1). Catalysed by phenylalanine-4-hydroxylase: pah (102221816).
